# Oropetium_20150105_15754 targets

Organism: Oropetium thomaeum
Source: PlantRegMap
Method: promoter scan with the factor's binding motif, no further support

Genes with the motif in their promoter (352):
Oropetium_20150105_15547, Oropetium_20150105_06119, Oropetium_20150105_23573, Oropetium_20150105_09965, Oropetium_20150105_08871, Oropetium_20150105_25837, Oropetium_20150105_20915, Oropetium_20150105_13339, Oropetium_20150105_21224, Oropetium_20150105_28436, Oropetium_20150105_14269, Oropetium_20150105_13278, Oropetium_20150105_06538, Oropetium_20150105_14868, Oropetium_20150105_10184, Oropetium_20150105_17135, Oropetium_20150105_21159, Oropetium_20150105_20900, Oropetium_20150105_06380, Oropetium_20150105_06322, Oropetium_20150105_13344, Oropetium_20150105_19677, Oropetium_20150105_19863, Oropetium_20150105_20163, Oropetium_20150105_27406,
Oropetium_20150105_27888, Oropetium_20150105_10074, Oropetium_20150105_20972, Oropetium_20150105_24927, Oropetium_20150105_12201, Oropetium_20150105_02192, Oropetium_20150105_06340, Oropetium_20150105_02017, Oropetium_20150105_27080, Oropetium_20150105_18942, Oropetium_20150105_10346, Oropetium_20150105_25977, Oropetium_20150105_10841, Oropetium_20150105_26611, Oropetium_20150105_06882, Oropetium_20150105_25535, Oropetium_20150105_23248, Oropetium_20150105_23501, Oropetium_20150105_21619, Oropetium_20150105_09272, Oropetium_20150105_11429, Oropetium_20150105_06972, Oropetium_20150105_26107, Oropetium_20150105_10892, Oropetium_20150105_19464,
Oropetium_20150105_19165, Oropetium_20150105_13549, Oropetium_20150105_22762, Oropetium_20150105_03624, Oropetium_20150105_20156, Oropetium_20150105_19230, Oropetium_20150105_07071, Oropetium_20150105_15975, Oropetium_20150105_20907, Oropetium_20150105_18525, Oropetium_20150105_19832, Oropetium_20150105_15868, Oropetium_20150105_08977, Oropetium_20150105_00772, Oropetium_20150105_01780, Oropetium_20150105_04810, Oropetium_20150105_08245, Oropetium_20150105_27460, Oropetium_20150105_02098, Oropetium_20150105_28045, Oropetium_20150105_00307, Oropetium_20150105_21574, Oropetium_20150105_15790, Oropetium_20150105_04100, Oropetium_20150105_09653,
Oropetium_20150105_22713, Oropetium_20150105_04668, Oropetium_20150105_08384, Oropetium_20150105_01189, Oropetium_20150105_10664, Oropetium_20150105_08343, Oropetium_20150105_20549, Oropetium_20150105_20384, Oropetium_20150105_22480, Oropetium_20150105_10748, Oropetium_20150105_06086, Oropetium_20150105_09140, Oropetium_20150105_08629, Oropetium_20150105_16294, Oropetium_20150105_20641, Oropetium_20150105_11856, Oropetium_20150105_11478, Oropetium_20150105_23685, Oropetium_20150105_19589, Oropetium_20150105_11258, Oropetium_20150105_23634, Oropetium_20150105_02545, Oropetium_20150105_19071, Oropetium_20150105_12624, Oropetium_20150105_24054,
Oropetium_20150105_16442, Oropetium_20150105_03864, Oropetium_20150105_15115, Oropetium_20150105_20630, Oropetium_20150105_25239, Oropetium_20150105_21861, Oropetium_20150105_09684, Oropetium_20150105_06337, Oropetium_20150105_08113, Oropetium_20150105_09262, Oropetium_20150105_21505, Oropetium_20150105_24525, Oropetium_20150105_18368, Oropetium_20150105_15785, Oropetium_20150105_28107, Oropetium_20150105_06562, Oropetium_20150105_19229, Oropetium_20150105_15391, Oropetium_20150105_20780, Oropetium_20150105_07861, Oropetium_20150105_13242, Oropetium_20150105_12984, Oropetium_20150105_24434, Oropetium_20150105_15800, Oropetium_20150105_22220,
Oropetium_20150105_05267, Oropetium_20150105_12416, Oropetium_20150105_13047, Oropetium_20150105_25347, Oropetium_20150105_21744, Oropetium_20150105_09697, Oropetium_20150105_04197, Oropetium_20150105_24782, Oropetium_20150105_00204, Oropetium_20150105_08121, Oropetium_20150105_15458, Oropetium_20150105_19952, Oropetium_20150105_02437, Oropetium_20150105_11842, Oropetium_20150105_18167, Oropetium_20150105_23193, Oropetium_20150105_09715, Oropetium_20150105_22458, Oropetium_20150105_03007, Oropetium_20150105_05525, Oropetium_20150105_22749, Oropetium_20150105_14132, Oropetium_20150105_20803, Oropetium_20150105_18465, Oropetium_20150105_26420,
Oropetium_20150105_01170, Oropetium_20150105_06944, Oropetium_20150105_15235, Oropetium_20150105_28206, Oropetium_20150105_09589, Oropetium_20150105_15303, Oropetium_20150105_06968, Oropetium_20150105_17796, Oropetium_20150105_20487, Oropetium_20150105_21931, Oropetium_20150105_03267, Oropetium_20150105_24783, Oropetium_20150105_24619, Oropetium_20150105_13691, Oropetium_20150105_27575, Oropetium_20150105_22138, Oropetium_20150105_27256, Oropetium_20150105_24935, Oropetium_20150105_08862, Oropetium_20150105_14615, Oropetium_20150105_03143, Oropetium_20150105_20938, Oropetium_20150105_06180, Oropetium_20150105_20344, Oropetium_20150105_20107,
Oropetium_20150105_07260, Oropetium_20150105_22568, Oropetium_20150105_15386, Oropetium_20150105_15871, Oropetium_20150105_14337, Oropetium_20150105_25429, Oropetium_20150105_20350, Oropetium_20150105_21799, Oropetium_20150105_09738, Oropetium_20150105_00829, Oropetium_20150105_09428, Oropetium_20150105_23826, Oropetium_20150105_10842, Oropetium_20150105_13412, Oropetium_20150105_01963, Oropetium_20150105_26796, Oropetium_20150105_10362, Oropetium_20150105_14559, Oropetium_20150105_08713, Oropetium_20150105_18857, Oropetium_20150105_11040, Oropetium_20150105_11549, Oropetium_20150105_16908, Oropetium_20150105_01852, Oropetium_20150105_05411,
Oropetium_20150105_10836, Oropetium_20150105_24534, Oropetium_20150105_28398, Oropetium_20150105_08534, Oropetium_20150105_03165, Oropetium_20150105_24403, Oropetium_20150105_25071, Oropetium_20150105_24300, Oropetium_20150105_00931, Oropetium_20150105_04193, Oropetium_20150105_03623, Oropetium_20150105_23439, Oropetium_20150105_14873, Oropetium_20150105_03718, Oropetium_20150105_14651, Oropetium_20150105_00912, Oropetium_20150105_28005, Oropetium_20150105_14443, Oropetium_20150105_20402, Oropetium_20150105_24029, Oropetium_20150105_11085, Oropetium_20150105_03333, Oropetium_20150105_11609, Oropetium_20150105_24753, Oropetium_20150105_02020,
Oropetium_20150105_09200, Oropetium_20150105_17277, Oropetium_20150105_24864, Oropetium_20150105_05861, Oropetium_20150105_09823, Oropetium_20150105_27941, Oropetium_20150105_00365, Oropetium_20150105_14940, Oropetium_20150105_11975, Oropetium_20150105_06981, Oropetium_20150105_11700, Oropetium_20150105_06035, Oropetium_20150105_13933, Oropetium_20150105_20446, Oropetium_20150105_25391, Oropetium_20150105_03124, Oropetium_20150105_12601, Oropetium_20150105_03954, Oropetium_20150105_25299, Oropetium_20150105_18902, Oropetium_20150105_20920, Oropetium_20150105_22014, Oropetium_20150105_03397, Oropetium_20150105_25968, Oropetium_20150105_21402,
Oropetium_20150105_26249, Oropetium_20150105_17617, Oropetium_20150105_20521, Oropetium_20150105_16537, Oropetium_20150105_15088, Oropetium_20150105_22283, Oropetium_20150105_06386, Oropetium_20150105_05550, Oropetium_20150105_01654, Oropetium_20150105_07353, Oropetium_20150105_10758, Oropetium_20150105_25727, Oropetium_20150105_15978, Oropetium_20150105_25754, Oropetium_20150105_27651, Oropetium_20150105_14571, Oropetium_20150105_26339, Oropetium_20150105_16826, Oropetium_20150105_07470, Oropetium_20150105_08200, Oropetium_20150105_09106, Oropetium_20150105_20322, Oropetium_20150105_16566, Oropetium_20150105_21690, Oropetium_20150105_04101,
Oropetium_20150105_06123, Oropetium_20150105_14735, Oropetium_20150105_20471, Oropetium_20150105_23455, Oropetium_20150105_22677, Oropetium_20150105_23310, Oropetium_20150105_03634, Oropetium_20150105_11092, Oropetium_20150105_27451, Oropetium_20150105_06802, Oropetium_20150105_03073, Oropetium_20150105_27180, Oropetium_20150105_16728, Oropetium_20150105_03724, Oropetium_20150105_09547, Oropetium_20150105_09022, Oropetium_20150105_15582, Oropetium_20150105_20526, Oropetium_20150105_23922, Oropetium_20150105_23965, Oropetium_20150105_03944, Oropetium_20150105_13826, Oropetium_20150105_18228, Oropetium_20150105_23891, Oropetium_20150105_07144,
Oropetium_20150105_02276, Oropetium_20150105_13204, Oropetium_20150105_23607, Oropetium_20150105_25188, Oropetium_20150105_25170, Oropetium_20150105_21310, Oropetium_20150105_22702, Oropetium_20150105_05132, Oropetium_20150105_25080, Oropetium_20150105_05042, Oropetium_20150105_11855, Oropetium_20150105_05897, Oropetium_20150105_20756, Oropetium_20150105_12580, Oropetium_20150105_11132, Oropetium_20150105_17798, Oropetium_20150105_25370, Oropetium_20150105_11184, Oropetium_20150105_12127, Oropetium_20150105_14338, Oropetium_20150105_27321, Oropetium_20150105_14480, Oropetium_20150105_24005, Oropetium_20150105_18556, Oropetium_20150105_21517,
Oropetium_20150105_14575, Oropetium_20150105_14722, Oropetium_20150105_03376, Oropetium_20150105_05421, Oropetium_20150105_17983, Oropetium_20150105_18984, Oropetium_20150105_25283, Oropetium_20150105_25421, Oropetium_20150105_25660, Oropetium_20150105_27698, Oropetium_20150105_18929, Oropetium_20150105_25049, Oropetium_20150105_09748, Oropetium_20150105_05834, Oropetium_20150105_13321, Oropetium_20150105_04574, Oropetium_20150105_24507, Oropetium_20150105_11045, Oropetium_20150105_02392, Oropetium_20150105_25204, Oropetium_20150105_18408, Oropetium_20150105_08327, Oropetium_20150105_07818, Oropetium_20150105_23247, Oropetium_20150105_25805,
Oropetium_20150105_07366, Oropetium_20150105_03304
